L-lysine degradation via saccharopine pathway in Oceanobacillus profundus

Class: Amino-acid degradation. Proteins placed by automatic annotation (unreviewed entries).

Sub-pathway: glutaryl-CoA from L-lysine
Step 6 of 6: dihydrolipoyllysine-residue succinyltransferase (EC 2.3.1.61). Genes: D1B32_03840 (A0A417YM04)
  N(6)-[(R)-dihydrolipoyl]-L-lysyl-[protein] + succinyl-CoA = N(6)-[(R)-S(8)-succinyldihydrolipoyl]-L-lysyl-[protein] + CoA [RHEA:15213]
